A KEGG organism pathway
Organism: Sorangium sp. So ce836 (Prokaryotes > Bacteria > Myxococcota > Sorangium)
The steps and any description are KEGG's general ones. This genome's genes are matched to them by orthology.
Only part of this genome's gene assignments is listed here.

## Reactions
- Palmitoyl-CoA => 3-Dehydrosphinganine. Palmitoyl-CoA + L-Serine <=> 3-Dehydrosphinganine + CoA + CO2 (R01281, EC 2.3.1.50). Catalysed by serine palmitoyltransferase: bioF_1 (NQZ70_03678).
- N-Acylsphingosine => Glucosylceramide. UDP-glucose + N-Acylsphingosine <=> UDP + Glucosylceramide (R01497, EC 2.4.1.80). Catalysed by ceramide glucosyltransferase: NQZ70_10597.
- 3-Dehydrosphinganine => Oxidized ceramide. 3-Dehydrosphinganine + Acyl-CoA <=> Oxidized ceramide + CoA (R13552, EC 2.3.1.-). Catalysed by bacterial ceramide synthase: yghO_2 (NQZ70_08551).
- Oxidized ceramide <=> Dihydroceramide (R13564, EC 1.-.-.-). Catalysed by ceramide reductase: oleD_2 (NQZ70_08552).
- Glucosylceramide => N-Acylsphingosine. Glucosylceramide + H2O <=> D-Glucose + N-Acylsphingosine (R01498, EC 3.2.1.45). Catalysed by glucosylceramidase: NQZ70_08126.
- Gangliotriaosylceramide-II3 sulfate => Lactosylceramide sulfate. Gangliotriaosylceramide-II3 sulfate + H2O <=> Lactosylceramide sulfate + N-Acetyl-D-galactosamine (R12963, EC 3.2.1.52). Catalysed by hexosaminidase: chb (NQZ70_03386).
- Globoside => alpha-D-Galactosyl-(1->4)-beta-D-galactosyl-(1->4)-beta-D-glucosyl-(1<->1)-ceramide. alpha-D-Galactosyl-(1->4)-beta-D-galactosyl-(1->4)-beta-D-glucosyl-(1<->1)-ceramide + N-Acetyl-D-galactosamine <=> Globoside + H2O (R04184, EC 3.2.1.52). Catalysed by hexosaminidase: chb.
- N-Acetyl-D-galactosaminyl-(N-acetylneuraminyl)-D-galactosyl-D-glucosylceramide => GM3. N-Acetyl-D-galactosaminyl-(N-acetylneuraminyl)-D-galactosyl-D-glucosylceramide + H2O <=> GM3 + N-Acetyl-D-galactosamine (R04586, EC 3.2.1.52). Catalysed by hexosaminidase: chb.
- GA2 => Lactosylceramide. GA2 + H2O <=> Lactosylceramide + N-Acetyl-D-galactosamine (R03492, EC 3.2.1.52). Catalysed by hexosaminidase: chb.
- D-Glucosylsphingosine => Sphingosine. D-Glucosylsphingosine + H2O <=> D-Glucose + Sphingosine (R13178, EC 3.2.1.45). Catalysed by glucosylceramidase: NQZ70_08126.

The pathway described above: Sphingolipid metabolism - Sorangium sp. So ce836
KEGG pathway sorg00600
Class: Metabolism > Lipid metabolism
